Protein biosynthesis > ribosome biogenesis > small ribosomal subunit (SSU) > SSU processome > pre-40S ribosomal subunit nuclear assembly > MPP10 module > assembly factor (Imp4)
Arabidopsis thaliana, MapMan bin assignment (MapMan store resource 532)

Identifier: 17.1.3.2.1.1.2
Parent bin: Protein biosynthesis > ribosome biogenesis > small ribosomal subunit (SSU) > SSU processome > pre-40S ribosomal subunit nuclear assembly > MPP10 module

Genes assigned to this bin (1):
- IMP4 (Ribosomal RNA processing Brix domain protein)
